A KEGG organism pathway
Organism: Mycolicibacterium alvei (Prokaryotes > Bacteria > Actinomycetota > Mycolicibacterium)
Derived from the reference map by orthology, which does not show that the pathway is active here.
Only part of this genome's gene assignments is listed here.

Reaction sequence 1 (genes listed for only part of it)
Step 1: D-Glyceraldehyde 3-phosphate + Pyruvate <=> 1-Deoxy-D-xylulose 5-phosphate. Pyruvate + D-Glyceraldehyde 3-phosphate <=> 1-Deoxy-D-xylulose 5-phosphate + CO2 (R05636, EC 2.2.1.7). Catalysed by 1-deoxy-D-xylulose-5-phosphate synthase: dxs (MALV_12290).
Step 2: 1-Deoxy-D-xylulose 5-phosphate => 2-C-Methyl-D-erythritol 4-phosphate. 2-C-Methyl-D-erythritol 4-phosphate + NADP+ <=> 1-Deoxy-D-xylulose 5-phosphate + NADPH + H+ (R05688, EC 1.1.1.267). Catalysed by 1-deoxy-D-xylulose-5-phosphate reductoisomerase: dxr (MALV_14260).
Step 3: 2-C-Methyl-D-erythritol 4-phosphate => 4-(Cytidine 5'-diphospho)-2-C-methyl-D-erythritol. 2-C-Methyl-D-erythritol 4-phosphate + CTP <=> 4-(Cytidine 5'-diphospho)-2-C-methyl-D-erythritol + Diphosphate (R05633, EC 2.7.7.60). Catalysed by 2-C-methyl-D-erythritol 4-phosphate cytidylyltransferase: ispD (MALV_41850).
Step 4: 4-(Cytidine 5'-diphospho)-2-C-methyl-D-erythritol => 2-Phospho-4-(cytidine 5'-diphospho)-2-C-methyl-D-erythritol. 4-(Cytidine 5'-diphospho)-2-C-methyl-D-erythritol + ATP <=> 2-Phospho-4-(cytidine 5'-diphospho)-2-C-methyl-D-erythritol + ADP (R05634, EC 2.7.1.148). Catalysed by 4-diphosphocytidyl-2-C-methyl-D-erythritol kinase: ispE (MALV_47020).
Step 5: 2-Phospho-4-(cytidine 5'-diphospho)-2-C-methyl-D-erythritol => 2-C-Methyl-D-erythritol 2,4-cyclodiphosphate. 2-Phospho-4-(cytidine 5'-diphospho)-2-C-methyl-D-erythritol <=> 2-C-Methyl-D-erythritol 2,4-cyclodiphosphate + CMP (R05637, EC 4.6.1.12). Catalysed by 2-C-methyl-D-erythritol 2,4-cyclodiphosphate synthase: ispF (MALV_41860).
Step 6: 2-C-Methyl-D-erythritol 2,4-cyclodiphosphate => 1-Hydroxy-2-methyl-2-butenyl 4-diphosphate. 2-C-Methyl-D-erythritol 2,4-cyclodiphosphate + 2 Reduced ferredoxin <=> 1-Hydroxy-2-methyl-2-butenyl 4-diphosphate + H2O + 2 Oxidized ferredoxin (R08689, EC 1.17.7.1). Catalysed by (E)-4-hydroxy-3-methylbut-2-enyl-diphosphate synthase: ispG (MALV_14240). Alternatively: 1-Hydroxy-2-methyl-2-butenyl 4-diphosphate + H2O + Oxidized flavodoxin <=> 2-C-Methyl-D-erythritol 2,4-cyclodiphosphate + Reduced flavodoxin (R10859, EC 1.17.7.3). Catalysed by (E)-4-hydroxy-3-methylbut-2-enyl-diphosphate synthase: ispG.
Step 7: 1-Hydroxy-2-methyl-2-butenyl 4-diphosphate => Isopentenyl diphosphate. 1-Hydroxy-2-methyl-2-butenyl 4-diphosphate + 2 Reduced ferredoxin + 2 H+ <=> Isopentenyl diphosphate + 2 Oxidized ferredoxin + H2O (R05884, EC 1.17.7.4). Catalysed by 4-hydroxy-3-methylbut-2-en-1-yl diphosphate reductase: ispH (MALV_48620).
Step 8: Isopentenyl diphosphate <=> Dimethylallyl diphosphate. Reaction R01123.

Reaction sequence 2
Step 1: Dimethylallyl diphosphate + Isopentenyl diphosphate => Geranyl diphosphate. Dimethylallyl diphosphate + Isopentenyl diphosphate <=> Diphosphate + Geranyl diphosphate (R01658, EC 2.5.1.1). Catalysed by geranylgeranyl diphosphate synthase, type I: MALV_03160; geranylgeranyl diphosphate synthase, type II: MALV_16390.
Step 2: Geranyl diphosphate + Isopentenyl diphosphate => trans,trans-Farnesyl diphosphate. Geranyl diphosphate + Isopentenyl diphosphate <=> Diphosphate + trans,trans-Farnesyl diphosphate (R02003, EC 2.5.1.10). Catalysed by geranylgeranyl diphosphate synthase, type I: MALV_03160; geranylgeranyl diphosphate synthase, type II: MALV_16390.
Step 3: trans,trans-Farnesyl diphosphate + Isopentenyl diphosphate => Geranylgeranyl diphosphate. trans,trans-Farnesyl diphosphate + Isopentenyl diphosphate <=> Diphosphate + Geranylgeranyl diphosphate (R02061, EC 2.5.1.29). Catalysed by geranylgeranyl diphosphate synthase, type I: MALV_03160; geranylgeranyl diphosphate synthase, type II: MALV_16390.

Further reactions
Acetyl-CoA <=> Acetoacetyl-CoA. 2 Acetyl-CoA <=> CoA + Acetoacetyl-CoA (R00238, EC 2.3.1.9). Catalysed by acetyl-CoA C-acetyltransferase: MALV_06380, MALV_17240, MALV_22060, MALV_32640, MALV_36110, MALV_40310, MALV_42470, MALV_42580, MALV_42980, MALV_44620, MALV_46160, MALV_48100, MALV_51230.
Geranyl diphosphate + Isopentenyl diphosphate => 2-cis,6-trans-Farnesyl diphosphate. Geranyl diphosphate + Isopentenyl diphosphate <=> 2-cis,6-trans-Farnesyl diphosphate + Diphosphate (R08528, EC 2.5.1.68). Catalysed by short-chain Z-isoprenyl diphosphate synthase: uppS_2 (MALV_48250).
2-cis,6-trans-Farnesyl diphosphate => trans,octacis-Decaprenyl diphosphate. 2-cis,6-trans-Farnesyl diphosphate + 7 Isopentenyl diphosphate <=> trans,octacis-Decaprenyl diphosphate + 7 Diphosphate (R09244, EC 2.5.1.86). Catalysed by trans,polycis-decaprenyl diphosphate synthase: uppS_1 (MALV_00980).
1-Hydroxy-2-methyl-2-butenyl 4-diphosphate => Dimethylallyl diphosphate. Dimethylallyl diphosphate + 2 Oxidized ferredoxin + H2O <=> 1-Hydroxy-2-methyl-2-butenyl 4-diphosphate + 2 Reduced ferredoxin + 2 H+ (R08210, EC 1.17.7.4). Catalysed by 4-hydroxy-3-methylbut-2-en-1-yl diphosphate reductase: ispH.

The pathway described above: Terpenoid backbone biosynthesis - Mycolicibacterium alvei
KEGG pathway malv00900
Class: Metabolism > Metabolism of terpenoids and polyketides
